A KEGG organism pathway
Organism: Comamonas sediminis (Prokaryotes > Bacteria > Betaproteobacteria > Comamonas)
The steps and any description are KEGG's general ones. This genome's genes are matched to them by orthology.

Reaction sequence 1 (genes listed for only part of it)
1. Acetyl-CoA => Pyruvate. Reaction R01196 or R10866. No gene is listed for this step.
2. Pyruvate => Phosphoenolpyruvate. ATP + Pyruvate + H2O <=> AMP + Phosphoenolpyruvate + Orthophosphate (R00199, EC 2.7.9.2). Catalysed by pyruvate, water dikinase: ppsA (ACQYWY_05620).
3. Phosphoenolpyruvate => Oxaloacetate. Orthophosphate + Oxaloacetate <=> H2O + Phosphoenolpyruvate + CO2 (R00345, EC 4.1.1.31). Catalysed by phosphoenolpyruvate carboxylase: ppc (ACQYWY_07840).
4. Oxaloacetate => (S)-Malate. (S)-Malate + NAD+ <=> Oxaloacetate + NADH + H+ (R00342, EC 1.1.1.37). Catalysed by malate dehydrogenase: ACQYWY_22945.
5. (S)-Malate <=> Fumarate. (S)-Malate <=> Fumarate + H2O (R01082, EC 4.2.1.2). Catalysed by fumarate hydratase, class I: ACQYWY_08940; fumarate hydratase, class II: fumC (ACQYWY_08935).
6. Fumarate <=> Succinate. Quinone + Succinate <=> Hydroquinone + Fumarate (R02164, EC 1.3.5.1). Catalysed by succinate dehydrogenase flavoprotein subunit: sdhA (ACQYWY_22925); succinate dehydrogenase iron-sulfur subunit: ACQYWY_22920; succinate dehydrogenase cytochrome b subunit: sdhC (ACQYWY_22935); succinate dehydrogenase membrane anchor subunit: sdhD (ACQYWY_22930).
7. Succinate => Succinyl-CoA. ATP + Succinate + CoA <=> ADP + Orthophosphate + Succinyl-CoA (R00405, EC 6.2.1.5). Catalysed by succinyl-CoA synthetase alpha subunit: sucD (ACQYWY_17210); succinyl-CoA synthetase beta subunit: sucC (ACQYWY_17205).
8. Succinyl-CoA => 2-Oxoglutarate. Reaction R01197. No gene is listed for this step.
9. 2-Oxoglutarate => Isocitrate. Isocitrate + NADP+ <=> 2-Oxoglutarate + CO2 + NADPH + H+ (R00267, EC 1.1.1.42). Catalysed by isocitrate dehydrogenase: icd (ACQYWY_02675), ACQYWY_04620.
10. Isocitrate => cis-Aconitate. Isocitrate <=> cis-Aconitate + H2O (R01900, EC 4.2.1.3). Catalysed by aconitate hydratase 2 / 2-methylisocitrate dehydratase: acnB (ACQYWY_22965); aconitate hydratase A / 2-methylisocitrate dehydratase: ACQYWY_22230.
11. cis-Aconitate => Citrate. Citrate <=> cis-Aconitate + H2O (R01325, EC 4.2.1.3). Catalysed by aconitate hydratase 2 / 2-methylisocitrate dehydratase: acnB; aconitate hydratase A / 2-methylisocitrate dehydratase: ACQYWY_22230.
12. Citrate => (3S)-Citryl-CoA. Reaction R01322. No gene is listed for this step.
13. (3S)-Citryl-CoA => Oxaloacetate + Acetyl-CoA. Reaction R00354. No gene is listed for this step.

Further reactions
- Acetyl-CoA => Malonyl-CoA. ATP + Acetyl-CoA + HCO3- <=> ADP + Orthophosphate + Malonyl-CoA (R00742, EC 6.4.1.2). Catalysed by acetyl-CoA carboxylase, biotin carboxylase subunit: accC (ACQYWY_11780); acetyl-CoA carboxylase carboxyl transferase subunit alpha: ACQYWY_00330; acetyl-CoA carboxylase carboxyl transferase subunit beta: accD (ACQYWY_21095); acetyl-CoA carboxylase biotin carboxyl carrier protein: accB (ACQYWY_11785).
- (R)-Methylmalonyl-CoA <=> Succinyl-CoA (R00833, EC 5.4.99.2). Catalysed by methylmalonyl-CoA mutase: scpA (ACQYWY_03815).
- 3-Methylfumaryl-CoA => (3S)-Citramalyl-CoA. 3-Methylfumaryl-CoA + H2O <=> (3S)-Citramalyl-CoA (R09282, EC 4.2.1.153). Catalysed by 3-methylfumaryl-CoA hydratase: ACQYWY_15515.
- Acetoacetyl-CoA => Acetyl-CoA. 2 Acetyl-CoA <=> CoA + Acetoacetyl-CoA (R00238, EC 2.3.1.9). Catalysed by acetyl-CoA C-acetyltransferase: ACQYWY_01695, ACQYWY_03635, bktB (ACQYWY_03945), ACQYWY_13550, ACQYWY_15535.
- 10-Formyltetrahydrofolate => 5,10-Methenyltetrahydrofolate. 5,10-Methenyltetrahydrofolate + H2O <=> 10-Formyltetrahydrofolate + H+ (R01655, EC 3.5.4.9). Catalysed by methylenetetrahydrofolate dehydrogenase (NADP+) / methenyltetrahydrofolate cyclohydrolase: folD (ACQYWY_03555).
- 5,10-Methenyltetrahydrofolate => 5,10-Methylenetetrahydrofolate. 5,10-Methylenetetrahydrofolate + NADP+ <=> 5,10-Methenyltetrahydrofolate + NADPH (R01220, EC 1.5.1.5). Catalysed by methylenetetrahydrofolate dehydrogenase (NADP+) / methenyltetrahydrofolate cyclohydrolase: folD.
- 5,10-Methylenetetrahydrofolate => 5-Methyltetrahydrofolate. 5-Methyltetrahydrofolate + NAD+ <=> 5,10-Methylenetetrahydrofolate + NADH + H+ (R07168, EC 1.5.1.54). Catalysed by methylenetetrahydrofolate reductase (NADH): metF (ACQYWY_19100).
- Acetate => Acetyl-CoA. ATP + Acetate + CoA <=> AMP + Diphosphate + Acetyl-CoA (R00235, EC 6.2.1.1). Catalysed by acetyl-CoA synthetase: acs (ACQYWY_22360).

Name of this pathway: Carbon fixation pathways in prokaryotes - Comamonas sediminis
KEGG pathway csen00720
Class: Metabolism > Energy metabolism
